UMP biosynthesis via salvage pathway in Vreelandella zhuhanensis

Class: Pyrimidine metabolism. Proteins placed by automatic annotation (unreviewed entries).

Sub-pathway: UMP from uracil
Step 1 of 1: uracil phosphoribosyltransferase (EC 2.4.2.9). Genes: upp (GPM19_08670, A0A7X3H0G8)
  UMP + diphosphate = 5-phospho-alpha-D-ribose 1-diphosphate + uracil [RHEA:13017]
